GMP biosynthesis in Fervidobacterium nodosum Rt17-B1

Class: Purine metabolism. Proteins placed by automatic annotation (unreviewed entries).

Sub-pathway: GMP from XMP (L-Gln route)
Step 1 of 1: GMP synthase (glutamine-hydrolyzing) (EC 6.3.5.2). Genes: guaA (Fnod_0220, A7HJK4)
  XMP + L-glutamine + ATP + H2O = GMP + L-glutamate + AMP + diphosphate + 2 H(+) [RHEA:11680]
